Organism: Mus musculus (translated from human by orthology)

Regulation collected from pathway and interaction resources:
- Slurp1 (Secreted Ly-6/uPAR-related protein 1) acts on [this gene product] [CellChatDB, Cellinker; PMID 29192197]
- Signalling regulators without a cited paper, each acts on [this gene product]: Slurp2 [CellChatDB]
- Ar (Androgen receptor) regulates transcription of [this gene product] [HTRIdb; PMID 20610535]
- Transcription factors without a cited paper, each induces transcription of [this gene product]: Esr1, Fos [KEGG-MEDICUS, PAZAR, DoRothEA confidence D]; Esr2, Jun [KEGG-MEDICUS]
- Binding partners, no direction known: [this gene product] [DIP, HINT; PMID 25282151]

Target: Chrna9
Identifier: D3Z2J9